# Wolbachia endosymbiont of Rhagoletis indifferens wCin2-PNW1

Carbohydrate-active enzymes of this genome, by CAZy family (locus or protein name [GenBank protein]).
Taxonomy ID: 3383250
Lineage: cellular organisms; Bacteria; Pseudomonadati; Pseudomonadota; Alphaproteobacteria; Rickettsiales; Anaplasmataceae; Wolbachieae; Wolbachia; unclassified Wolbachia
Glycoside Hydrolases (GH) in 1 proteins; GlycosylTransferases (GT) in 5 proteins; Carbohydrate Esterases (CE) in 1 proteins

GHnc (1): ACJZL0_01360 [XPQ41987.1]
GT4 (2): ACJZL0_05180 [XPQ41318.1]; ACJZL0_04820 [XPQ41259.1]
GT28 (1): ACJZL0_01695 (MurG) [XPQ42045.1]
GT119 (2): ACJZL0_01295 [XPQ41977.1]; ACJZL0_00525 (RodA) [XPQ41845.1]
CE4 (1): ACJZL0_04940 [XPQ41278.1]